One subsystem of EMBL GEMs Streptomyces olivaceus NRRL B 3009, a genome-scale metabolic model of Streptomyces olivaceus NRRL B 3009: 20 reactions and 12 genes.
The model file names no subsystems; reactions are grouped by the subsystem or pathway that their identifiers have in BiGG, VMH, KEGG or MetaCyc, so a group may be only a fragment of its pathway.

1. Homoserine O trans acetylase, EC 2.3.1.31
   Acetyl-CoA + L-Homoserine <-> Coenzyme A + O Acetyl L homoserine  (cytosol)
   Genes: WP_078892224.1

2. O acetylhomoserine  thiol  lyase, EC 2.5.1.49
   Hydrogen sulfide + O Acetyl L homoserine -> Acetate + H+ + L-Homocysteine  (cytosol)
   Genes: WP_031036655.1

3. Adenosylhomocysteinase, EC 3.3.1.1
   S-Adenosyl-L-homocysteine + H2O <-> Adenosine + L-Homocysteine  (cytosol)
   Genes: ahcY

4. Cystathionine beta synthase, EC 4.2.1.22
   L-Homocysteine + L-Serine -> L-Cystathionine + H2O  (cytosol)
   Genes: WP_031043311.1

5. Cystathionine g lyase, EC 4.4.1.1
   L-Cystathionine + H2O -> 2-Oxobutanoate + L-Cysteine + Ammonium  (cytosol)
   Genes: WP_031036655.1

6. Metb1, EC 2.5.1.48
   L-Cysteine + O Acetyl L homoserine -> Acetate + L-Cystathionine + H+  (cytosol)
   Genes: WP_031036655.1

7. Cystathionine b-lyase, EC 4.4.1.8
   L-Cystathionine + H2O -> L-Homocysteine + Ammonium + Pyruvate  (cytosol)
   Genes: WP_031033019.1 or WP_031036655.1 or WP_078892225.1

8. Homocysteine S-methyltransferase, EC 2.1.1.10
   S-Adenosyl-L-methionine + L-Homocysteine -> S-Adenosyl-L-homocysteine + H+ + L-Methionine  (cytosol)
   Genes: WP_031034731.1 or WP_031034810.1

9. Cytosine 5 methyltransferase, EC 2.1.1.37
   S-Adenosyl-L-methionine + Cytosine <-> S-Adenosyl-L-homocysteine + H+ + 5-Methylcytosine  (cytosol)

10. Methionine adenosyltransferase, EC 2.5.1.6
   ATP + H2O + L-Methionine -> S-Adenosyl-L-methionine + Phosphate + Diphosphate  (cytosol)
   Genes: WP_031035774.1

11. Methionine g lyase, EC 4.4.1.11
   H2O + L-Methionine -> 2-Oxobutanoate + Ammonium + Methanethiol  (cytosol)
   Genes: WP_031036655.1

12. Methionine oxidation (spontaneous)
   Hydrogen peroxide + L-Methionine -> H2O + L-Methionine Sulfoxide  (cytosol)
   Genes: none (spontaneous)

13. L-methionine-S-oxide reductase, EC 1.8.4.14
   L-Methionine Sulfoxide + Reduced thioredoxin -> H2O + L-Methionine + Oxidized thioredoxin  (cytosol)
   Genes: WP_031033616.1

14. Methionine oxidation 2 (spontaneous)
   Hydrogen peroxide + L-Methionine -> H2O + L-methionine-R-sulfoxide  (cytosol)
   Genes: none (spontaneous)

15. L-methionine-R-sulfoxide reductase, EC 1.8.4.14
   L-methionine-R-sulfoxide + Reduced thioredoxin -> H2O + L-Methionine + Oxidized thioredoxin  (cytosol)
   Genes: msrB

16. Methionine synthase, EC 2.1.1.13
   5-Methyltetrahydrofolate + L-Homocysteine -> H+ + L-Methionine + 5,6,7,8-Tetrahydrofolate  (cytosol)
   Genes: WP_031041049.1

17. O-succinylhomoserine lyase (L-cysteine), EC 2.5.1.48
   L-Cysteine + O-Succinyl-L-homoserine -> L-Cystathionine + H+ + Succinate  (cytosol)
   Genes: WP_031036655.1

18. Homoserine O-succinyltransferase, EC 2.3.1.46
   L-Homoserine + Succinyl-CoA -> Coenzyme A + O-Succinyl-L-homoserine  (cytosol)

19. O-succinylhomoserine lyase (H2S), EC 2.5.1.48
   Hydrogen sulfide + O-Succinyl-L-homoserine -> H+ + L-Homocysteine + Succinate  (cytosol)
   Genes: WP_031036655.1

20. O succinylhomoserine lyase  elimination   reversible, EC 4.2.99.9
   H2O + O-Succinyl-L-homoserine -> 2-Oxobutanoate + H+ + Ammonium + Succinate  (cytosol)
   Genes: WP_031036655.1

Subsystem: Methionine Metabolism